Organism: Oryza punctata
Source: OpunctataCyc enzyme list, placed on PMN pathways by enzyme name (computationally predicted pathway/genome database)

Reaction steps:
1. H+ + 2 pyruvate => (S)-2-acetolactate + CO2 (EC 2.2.1.6)
   enzyme: acetolactate synthase, encoded by OPUNC02G15980, OPUNC02G21480, OPUNC11G08250, OPUNC04G08630, OPUNC04G08780
2. (S)-2-acetolactate + NADPH + H+ => (2R)-2,3-dihydroxy-3-methylbutanoate + NADP+ (EC 1.1.1.86)
   enzyme: (2R)-2,3-dihydroxy-3-methylbutanoate:NADP+ oxidoreductase (isomerizing), encoded by OPUNC05G24160, OPUNC01G24830
3. (2R)-2,3-dihydroxy-3-methylbutanoate => 3-methyl-2-oxobutanoate + H2O (EC 4.2.1.9)
   enzyme: 2,3-dihydroxy-isovalerate dehydratase, encoded by OPUNC08G21560
4. L-glutamate + 3-methyl-2-oxobutanoate <=> L-valine + 2-oxoglutarate (EC 2.6.1.42)
   no enzyme is linked to this step in the database
5. L-threonine => (Z)-2-aminobutenoate + H2O
   enzyme: threonine deaminase, encoded by OPUNC03G28980
6. (Z)-2-aminobutenoate => 2-iminobutanoate (spontaneous)
7. 2-iminobutanoate + H2O => 2-oxobutanoate + ammonium (EC 3.5.99.10; spontaneous)
   follows step 5
8. H+ + pyruvate + 2-oxobutanoate => (S)-2-aceto-2-hydroxybutanoate + CO2 (EC 2.2.1.6)
   no enzyme is linked to this step in the database
   follows step 5
9. H+ + (S)-2-aceto-2-hydroxybutanoate + NADPH => (R)-2,3-dihydroxy-3-methylpentanoate + NADP+ (EC 1.1.1.86)
   no enzyme is linked to this step in the database
10. (R)-2,3-dihydroxy-3-methylpentanoate => (3S)-3-methyl-2-oxopentanoate + H2O (EC 4.2.1.9)
   no enzyme is linked to this step in the database
11. L-glutamate + (3S)-3-methyl-2-oxopentanoate => L-isoleucine + 2-oxoglutarate (EC 2.6.1.42)
   no enzyme is linked to this step in the database

Genes (9): OPUNC02G15980, OPUNC02G21480, OPUNC11G08250, OPUNC04G08630, OPUNC04G08780, OPUNC05G24160, OPUNC01G24830, OPUNC08G21560, OPUNC03G28980

Pathway name: superpathway of isoleucine and valine biosynthesis

Identifier: ILE-VAL-PWY
Pathway class: Amino acid families
Sub-pathways: L-isoleucine biosynthesis I (from threonine); L-valine biosynthesis
Evidence in the reference record: computational
